A KEGG organism pathway
Organism: Schizosaccharomyces osmophilus (fission yeast) (Eukaryotes > Fungi > Ascomycetes > Schizosaccharomycetes)
The steps and any description are KEGG's general ones. This genome's genes are matched to them by orthology.
Only part of this genome's gene assignments is listed here.

Genes
* ubi1 (SOMG_05108): ubiquitin-large subunit ribosomal protein L40e [K02927]
* ubi2 (SOMG_05109): ubiquitin-large subunit ribosomal protein L40e [K02927]
* ubi5 (SOMG_05106): ubiquitin-small subunit ribosomal protein S27Ae [K02977]
* ubi3 (SOMG_05107): ubiquitin-small subunit ribosomal protein S27Ae [K02977]
* skp1 (SOMG_01359): SCF ubiquitin ligase complex subunit Skp1 [K03094]
* ptr3 (SOMG_00545): ubiquitin-activating enzyme E1 [K03178; EC 6.2.1.45]
* cul1 (SOMG_03286): cullin 1 [K03347]
* cut4 (SOMG_05053): anaphase-promoting complex subunit 1 [K03348]
* apc2 (SOMG_01618): anaphase-promoting complex subunit 2 [K03349]
* nuc2 (SOMG_03725): anaphase-promoting complex TPR lobe subcomplex subunit Apc3 [K03350]
* cut20 (SOMG_04658): anaphase-promoting complex subunit 4 [K03351]
* apc5 (SOMG_00739): anaphase-promoting complex subunit 5 [K03352]
* cut9 (SOMG_01906): anaphase-promoting complex, TPR lobe subcomplex subunit Cut9/Apc6 [K03353]
* cut23 (SOMG_01905): anaphase-promoting complex subunit 8 [K03355]
* apc10 (SOMG_01631): anaphase-promoting complex subunit 10 [K03357]
* apc11 (SOMG_05110): anaphase-promoting complex subunit 11 [K03358]
* pof2 (SOMG_01199): F-box and leucine-rich repeat protein GRR1 [K03360]
* pop1 (SOMG_00673): F-box and WD-40 domain protein CDC4 [K03361]
* pop2 (SOMG_02404): F-box and WD-40 domain protein CDC4 [K03361]
* pof11 (SOMG_02893): F-box and WD-40 domain protein 1/11 [K03362]
* slp1 (SOMG_01762): cell division cycle 20, cofactor of APC complex [K03363]
* mfr1 (SOMG_02158): cell division cycle 20-like protein 1, cofactor of APC complex [K03364]
* srw1 (SOMG_03876): cell division cycle 20-like protein 1, cofactor of APC complex [K03364]
* rbx1 (SOMG_01994): SCF complex, Cul4-RING and CLRC ubiquitin ligase ligase E3 subunit Rbx1 [K03868; EC 2.3.2.32]
* cul3 (SOMG_02077): cullin 3 [K03869]
* elc1 (SOMG_00425): elongin-C [K03872]
* ubc6 (SOMG_01850): ubiquitin-conjugating enzyme E2 J2 [K04554; EC 2.3.2.23]
* ubc7 (SOMG_01517): ubiquitin-conjugating enzyme E2 G2 [K04555; EC 2.3.2.23]
* ubc1 (SOMG_01108): ubiquitin-conjugating enzyme (huntingtin interacting protein 2) [K04649; EC 2.3.2.23]
* pli1 (SOMG_01723): E3 SUMO-protein ligase PIAS1 [K04706; EC 2.3.2.-]
* ubc11 (SOMG_03043): ubiquitin-conjugating enzyme E2 C [K06688; EC 2.3.2.23]
* ubc4 (SOMG_02285): ubiquitin-conjugating enzyme E2 D [K06689; EC 2.3.2.23]
* ubi4 (SOMG_05120): ubiquitin B/C [K08770]
* pof1 (SOMG_01916): F-box and WD-40 domain protein MET30 [K10259]
* ckn1 (SOMG_02263): ERCC8 DNA repair-like protein [K10570]
* rhp6 (SOMG_03418): ubiquitin-conjugating enzyme E2 A [K10573; EC 2.3.2.23]
* ubc15 (SOMG_00689): ubiquitin-conjugating enzyme E2 G1 [K10575; EC 2.3.2.23]
* ubc8 (SOMG_00547): ubiquitin-conjugating enzyme E2 H [K10576; EC 2.3.2.23]
* hus5 (SOMG_01804): ubiquitin-conjugating enzyme E2 I [K10577]
* ubc12 (SOMG_04782): ubiquitin-conjugating enzyme E2 M [K10579; EC 2.3.2.34]
* ubc13 (SOMG_04011): ubiquitin-conjugating enzyme E2 N [K10580; EC 2.3.2.23]
* hul5 (SOMG_01985): ubiquitin-protein ligase E3 C [K10589; EC 2.3.2.26]
* pub3 (SOMG_01527): HECT-type ubiquitin-protein ligase E3 Pub3 [K10591; EC 2.3.2.26]
* pub2 (SOMG_02349): HECT-type ubiquitin-protein ligase E3 Pub2 [K10591; EC 2.3.2.26]
* pub1 (SOMG_04637): HECT-type ubiquitin-protein ligase E3 Pub1 [K10591; EC 2.3.2.26]
* ptr1 (SOMG_03981): E3 ubiquitin-protein ligase HUWE1 [K10592; EC 2.3.2.26]
* ufd2 (SOMG_02704): ubiquitin conjugation factor E4 B [K10597; EC 2.3.2.27]
* cyp8 (SOMG_04746): cyclophilin family peptidyl-prolyl cis-trans isomerase Cyp8 [K10598; EC 5.2.1.8]
* prp19 (SOMG_03956): Prp19 complex subunit, ubiquitin-protein ligase E4 Prp19 [K10599; EC 2.3.2.27]
* hrd1 (SOMG_00971): E3 ubiquitin-protein ligase synoviolin [K10601; EC 2.3.2.27]
* cul4 (SOMG_03347): cullin 4 [K10609]
* ddb1 (SOMG_02654): Cul4-RING E3 complex WD repeat protein subunit Ddb1 [K10610]
* rad31 (SOMG_01845): ubiquitin-like 1-activating enzyme E1 A [K10684; EC 6.2.1.45]
* uba2 (SOMG_01499): ubiquitin-like 1-activating enzyme E1 B [K10685; EC 6.2.1.45]
* uba3 (SOMG_02068): NEDD8-activating enzyme E1 [K10686; EC 6.2.1.64]

Name of this pathway: Ubiquitin mediated proteolysis - Schizosaccharomyces osmophilus (fission yeast)
KEGG pathway som04120
Class: Genetic Information Processing > Folding, sorting and degradation

Protein ubiquitination plays an important role in eukaryotic cellular processes. It mainly functions as a signal for 26S proteasome dependent protein degradation. The addition of ubiquitin to proteins being degraded is performed by a reaction cascade consisting of three enzymes, named E1 (ubiquitin activating enzyme), E2 (ubiquitin conjugating enzyme), and E3 (ubiquitin ligase). Each E3 has specificity to its substrate, or proteins to be targeted by ubiquitination. Many E3s are discovered in eukaryotes and they are classified into four types: HECT type, U-box type, single RING-finger type, and multi-subunit RING-finger type. Multi-subunit RING-finger E3s are exemplified by cullin-Rbx E3s and APC/C. They consist of a RING-finger-containing subunit (RBX1 or RBX2) that functions to bind E2s, a scaffold-like cullin molecule, adaptor proteins, and a target recognizing subunit that binds substrates.
